AGORA2 Enterococcus faecalis ERR1203928: Glyoxylate and dicarboxylate metabolism
Organism: Enterococcus faecalis ERR1203928
3 reactions and 2 genes.

- 2-phosphonatoglycolate(3-) + H2O → glycolate + phosphate in the cytosol. Phosphoglycolate Phosphatase (EC 3.1.3.18), encoded by ERR1203928.contigs.RAST.CDS.323.
- 2-Hydroxy-3-oxopropanoate + H+ + NADH → D-glycerate + NAD+ in the cytosol. tartronate semialdehyde reductase irreversible, encoded by ERR1203928.contigs.RAST.CDS.774.
- 2-Hydroxy-3-oxopropanoate + H+ + NADPH ⇌ D-glycerate + NADP+ in the cytosol. tartronate semialdehyde reductase, NADP (EC 1.1.1.60), encoded by ERR1203928.contigs.RAST.CDS.774.